Organism: Zosterops lateralis melanops. Proteins placed by automatic annotation (unreviewed entries).

Member: palmitoyl-CoA hydrolase (EC 3.1.2.2). Genes: ENSZLMG00000001753.1 (A0A8D2NNS9)
  hexadecanoyl-CoA + H2O = hexadecanoate + CoA + H(+) [RHEA:16645]
  tetradecanoyl-CoA + H2O = tetradecanoate + CoA + H(+) [RHEA:40119]
  dodecanoyl-CoA + H2O = dodecanoate + CoA + H(+) [RHEA:30135]
  butanoyl-CoA + H2O = butanoate + CoA + H(+) [RHEA:40111]
Member. Genes: ENSZLMG00000012234.1 (A0A8D2QUG0)
  butanoyl-CoA + H2O = butanoate + CoA + H(+) [RHEA:40111]
Other members. Genes: ENSZLMG00000010344.1 (A0A8D2PN34)

Pathway: fatty acid metabolism (lipid metabolism) in Zosterops lateralis melanops.
